A KEGG organism pathway
Organism: Eriocheir sinensis (Chinese mitten crab) (Eukaryotes > Animals > other Arthropods > Crustaceans)
Derived from the reference map by orthology, which does not show that the pathway is active here.

Reactions
L-Aspartate => Iminoaspartate. L-Aspartate + NAD+ <=> Iminoaspartate + NADH + H+ (R07410, EC 1.4.1.21). Catalysed by aspartate dehydrogenase: 126980674.
L-Aspartate => Iminoaspartate. L-Aspartate + NADP+ <=> Iminoaspartate + NADPH + H+ (R07407, EC 1.4.1.21). Catalysed by aspartate dehydrogenase: 126980674.
Deamino-NAD+ => NAD+. ATP + Deamino-NAD+ + L-Glutamine + H2O <=> AMP + Diphosphate + NAD+ + L-Glutamate (R00257, EC 6.3.5.1). Catalysed by NAD+ synthase (glutamine-hydrolysing): Nadsyn (126985051).
Nicotinate D-ribonucleotide <=> Nicotinate. Nicotinate D-ribonucleotide + Diphosphate + ADP + Orthophosphate <=> Nicotinate + 5-Phospho-alpha-D-ribose 1-diphosphate + ATP + H2O + H+ (R01724, EC 6.3.4.21). Catalysed by nicotinate phosphoribosyltransferase: Naprt (126988743).
Nicotinate D-ribonucleotide => Nicotinate D-ribonucleoside. Nicotinate D-ribonucleotide + H2O <=> Nicotinate D-ribonucleoside + Orthophosphate (R03346, EC 3.1.3.5). Catalysed by 5'-nucleotidase: 126992407, 127007274, Nt5b (127009374); 5'-nucleotidase: 127007236, 127007238.
Nicotinate D-ribonucleoside <=> Nicotinate. Nicotinate D-ribonucleoside + Orthophosphate <=> Nicotinate + alpha-D-Ribose 1-phosphate + H+ (R02295, EC 2.4.2.1). Catalysed by purine-nucleoside phosphorylase: 126996011.
Nicotinate D-ribonucleoside => Nicotinate D-ribonucleotide. Nicotinate D-ribonucleotide + ADP <=> Nicotinate D-ribonucleoside + ATP (R03347, EC 2.7.1.173). Catalysed by nicotinamide/nicotinate riboside kinase: 126981271, 127008626.
Deamino-NAD+ => Nicotinate D-ribonucleotide. Deamino-NAD+ + H2O <=> AMP + Nicotinate D-ribonucleotide (R03004, EC 3.6.1.22, 3.6.1.9). Catalysed by ectonucleotide pyrophosphatase/phosphodiesterase family member 1/3: 126983621, 126995726, 126999664, 127005002, 127008394; NAD+ diphosphatase: 126982662, 126993162.
NAD+ => Nicotinamide. NAD+ + H2O <=> Nicotinamide + ADP-ribose (R00102, EC 3.2.2.6). Catalysed by NAD(+) hydrolase SARM1: Sarm (127003578).
NAD+ => Nicotinamide D-ribonucleotide. NAD+ + H2O <=> AMP + Nicotinamide D-ribonucleotide (R00103, EC 3.6.1.22, 3.6.1.9). Catalysed by ectonucleotide pyrophosphatase/phosphodiesterase family member 1/3: 126983621, 126995726, 126999664, 127005002, 127008394; NAD+ diphosphatase: 126982662, 126993162.
NAD+ => NADP+. ATP + NAD+ <=> ADP + NADP+ (R00104, EC 2.7.1.23). Catalysed by NAD+ kinase: 126985442, Nadk2 (126995691).
NAD+ => Nicotinamide. NAD+ + Histone N6-acetyl-L-lysine + H2O <=> Nicotinamide + Histone-L-lysine + O-Acetyl-ADP-ribose + H+ (R10633, EC 2.3.1.286). Catalysed by NAD-dependent protein deacetylase sirtuin 1: Sirt1 (126980907); NAD-dependent protein deacetylase sirtuin 2: 127004656; NAD-dependent protein deacetylase sirtuin 3: 126998448; NAD-dependent protein deacetylase/lipoamidase sirtuin 4: Sirt4 (126998182); NAD-dependent protein deacetylase sirtuin 5: 126995701; NAD-dependent protein deacetylase sirtuin 6: Sirt6 (126992956).
NAD+ => Nicotinamide. NAD+ + Protein N6-acetyl-L-lysine + H2O <=> Nicotinamide + Protein lysine + O-Acetyl-ADP-ribose + H+ (R10634, EC 2.3.1.286). Catalysed by NAD-dependent protein deacetylase sirtuin 1: Sirt1; NAD-dependent protein deacetylase sirtuin 2: 127004656; NAD-dependent protein deacetylase sirtuin 3: 126998448; NAD-dependent protein deacetylase/lipoamidase sirtuin 4: Sirt4; NAD-dependent protein deacetylase sirtuin 5: 126995701; NAD-dependent protein deacetylase sirtuin 6: Sirt6.
NAD+ <=> NADP+. NADPH + NAD+ + H+ <=> NADP+ + NADH + H+ (R13176, EC 7.1.1.1). Catalysed by proton-translocating NAD(P)+ transhydrogenase: 126986371.
Nicotinamide D-ribonucleotide <=> Nicotinamide. Nicotinamide D-ribonucleotide + Diphosphate <=> Nicotinamide + 5-Phospho-alpha-D-ribose 1-diphosphate (R01271, EC 2.4.2.12). Catalysed by nicotinamide phosphoribosyltransferase: 126980698, 127001507, 127001678.
Nicotinamide D-ribonucleotide => Nicotinamide-beta-riboside. Nicotinamide D-ribonucleotide + H2O <=> Nicotinamide-beta-riboside + Orthophosphate (R02323, EC 3.1.3.5). Catalysed by 5'-nucleotidase: 126992407, 127007274, Nt5b; 5'-nucleotidase: 127007236, 127007238.
Nicotinamide-beta-riboside <=> Nicotinamide. Nicotinamide-beta-riboside + Orthophosphate <=> Nicotinamide + alpha-D-Ribose 1-phosphate (R02294, EC 2.4.2.1). Catalysed by purine-nucleoside phosphorylase: 126996011.
Nicotinamide-beta-riboside => Nicotinamide D-ribonucleotide. ATP + Nicotinamide-beta-riboside <=> ADP + Nicotinamide D-ribonucleotide (R02324, EC 2.7.1.22). Catalysed by nicotinamide/nicotinate riboside kinase: 126981271, 127008626.

The pathway described above: Nicotinate and nicotinamide metabolism - Eriocheir sinensis (Chinese mitten crab)
KEGG pathway esn00760
Class: Metabolism > Metabolism of cofactors and vitamins
